Organism: Marine Group I thaumarchaeote SCGC AAA799-P11. Proteins placed by automatic annotation (unreviewed entries).

Member: 2-phospho-L-lactate guanylyltransferase (EC 2.7.7.68). Genes: cofC (AAA799P11_00835, A0A087RZS9)
  (2S)-2-phospholactate + GTP + H(+) = (2S)-lactyl-2-diphospho-5'-guanosine + diphosphate [RHEA:63424]

Pathway: coenzyme F420 biosynthesis (cofactor biosynthesis) in Marine Group I thaumarchaeote SCGC AAA799-P11.
